Organism: Candidatus Accumulibacter cognatus. Proteins placed by automatic annotation (unreviewed entries).

Sub-pathway: dUMP from dCTP (dUTP route)
Step 2 of 2: dUTP diphosphatase (EC 3.6.1.23). Genes: dut (AW06_003669, A0A080M1Y3)
  dUTP + H2O = dUMP + diphosphate + H(+) [RHEA:10248]

Pathway: dUMP biosynthesis (pyrimidine metabolism) in Candidatus Accumulibacter cognatus.
